EMBL GEMs Halalkalibacillus halophilus DSM 18494: Nucleotide Salvage Pathway
Organism: Halalkalibacillus halophilus DSM 18494
85 reactions and 46 genes.
The model file names no subsystems; reactions are grouped by the subsystem or pathway that their identifiers have in BiGG, VMH, KEGG or MetaCyc, so a group may be only a fragment of its pathway.

- AMP + ATP <=> 2 ADP in the cytosol. Adenylate kinase (EC 2.7.4.3), encoded by WP_027964816.1.
- ATP + H+ + H2O => ITP + Ammonium in the cytosol. ATP amine hydrolysis (spontaneous) (EC 3.5.4.18), spontaneous (no gene).
- H2O + ITP => H+ + IDP + Phosphate in the cytosol. Nucleoside-triphosphatase (ITP) (EC 3.6.1.5), encoded by WP_027963144.1.
- H2O + ITP => H+ + IMP + Diphosphate in the cytosol. Nucleoside triphosphate pyrophosphorylase (itp) (EC 3.6.1.8), encoded by WP_027964454.1 or WP_027964629.1.
- Cytosine + H+ + H2O => Ammonium + Uracil in the cytosol. Cytosine deaminase (EC 3.5.4.1), encoded by WP_051189058.1.
- Deoxyuridine + Phosphate <=> 2-Deoxy-D-ribose 1-phosphate + Uracil in the cytosol. Deoxyuridine phosphorylase (EC 2.4.2.4), encoded by WP_027964519.1 or WP_027964520.1.
- Deoxyadenosine + Phosphate <=> 2-Deoxy-D-ribose 1-phosphate + Adenine in the cytosol. Purine-nucleoside phosphorylase (Deoxyadenosine) (EC 2.4.2.1), encoded by WP_027964360.1 or WP_027964520.1.
- Deoxyguanosine + Phosphate <=> 2-Deoxy-D-ribose 1-phosphate + Guanine in the cytosol. Purine-nucleoside phosphorylase (Deoxyguanosine) (EC 2.4.2.4), encoded by WP_027964360.1 or WP_027964520.1.
- Deoxyinosine + Phosphate <=> 2-Deoxy-D-ribose 1-phosphate + Hypoxanthine in the cytosol. Purine-nucleoside phosphorylase (Deoxyinosine) (EC 2.4.2.4), encoded by WP_027964360.1 or WP_027964520.1.
- Phosphate + Thymidine <=> 2-Deoxy-D-ribose 1-phosphate + Thymine in the cytosol. Thymidine phosphorylase (EC 2.4.2.4), encoded by WP_027964519.1.
- Hypoxanthine + 5-Phospho-alpha-D-ribose 1-diphosphate => IMP + Diphosphate in the cytosol. Hypoxanthine phosphoribosyltransferase (Hypoxanthine) (EC 2.4.2.8), encoded by WP_027964463.1.
- Inosine + Phosphate <=> Hypoxanthine + Alpha-D-Ribose 1-phosphate in the cytosol. Purine-nucleoside phosphorylase (Inosine) (EC 2.4.2.15), encoded by WP_027964360.1 or WP_027964520.1.
- Adenosine + Phosphate <=> Adenine + Alpha-D-Ribose 1-phosphate in the cytosol. Purine-nucleoside phosphorylase (Adenosine) (EC 2.4.2.1), encoded by WP_027964360.1 or WP_027964520.1.
- Adenine + H+ + H2O => Hypoxanthine + Ammonium in the cytosol. Adenine deaminase (EC 3.5.4.2), encoded by WP_027963952.1 or WP_084500575.1.
- Adenine + 5-Phospho-alpha-D-ribose 1-diphosphate => AMP + Diphosphate in the cytosol. Adenine phosphoribosyltransferase (EC 2.4.2.8), encoded by WP_027963532.1 or WP_027964444.1.
- Guanosine + Phosphate <=> Guanine + Alpha-D-Ribose 1-phosphate in the cytosol. Purine-nucleoside phosphorylase (Guanosine) (EC 2.4.2.15), encoded by WP_027964360.1 or WP_027964520.1.
- Guanine + H+ + H2O => Ammonium + Xanthine in the cytosol. Guanine deaminase (EC 3.5.4.3), encoded by WP_027965021.1.
- Phosphate + Xanthosine <=> Alpha-D-Ribose 1-phosphate + Xanthine in the cytosol. Purine-nucleoside phosphorylase (Xanthosine) (EC 2.4.2.1), encoded by WP_027964360.1 or WP_027964520.1.
- Phosphate + Uridine <=> Alpha-D-Ribose 1-phosphate + Uracil in the cytosol. Pyrimidine-nucleoside phosphorylase (uracil) (EC 2.4.2.3), encoded by WP_027964519.1.
- 5-Phospho-alpha-D-ribose 1-diphosphate + Uracil => Diphosphate + UMP in the cytosol. Uracil phosphoribosyltransferase (EC 2.4.2.9), encoded by WP_027963123.1 or WP_027965203.1.
- H2O + UMP => Phosphate + Uridine in the cytosol. 5'-nucleotidase (UMP) (EC 3.1.3.5), encoded by WP_027964338.1.
- ATP + Uridine => ADP + H+ + UMP in the cytosol. Uridine kinase  ATPUridine (EC 2.7.1.48), encoded by WP_027963514.1.
- ATP + UMP <=> ADP + UDP in the cytosol. UMP kinase (EC 2.7.4.4), encoded by WP_027963219.1 or WP_035512829.1.
- GTP + Uridine => GDP + H+ + UMP in the cytosol. Uridine kinase (GTP:Uridine) (EC 2.7.1.48), encoded by WP_027963514.1.
- 5-Phospho-alpha-D-ribose 1-diphosphate + Xanthine => Diphosphate + Xanthosine 5'-phosphate in the cytosol. Xanthine phosphoribosyltransferase (EC 2.4.2.8), encoded by WP_027964444.1.
- H2O + Xanthosine 5'-phosphate => Phosphate + Xanthosine in the cytosol. 5'-nucleotidase (XMP) (EC 3.1.3.5), encoded by WP_027964338.1.
- Guanine + 5-Phospho-alpha-D-ribose 1-diphosphate => GMP + Diphosphate in the cytosol. Guanine phosphoribosyltransferase (EC 2.4.2.8), encoded by WP_027963532.1 or WP_027964444.1 or WP_027964463.1.
- ATP + GMP <=> ADP + GDP in the cytosol. Guanylate kinase (GMP:ATP) (EC 2.7.4.8), encoded by WP_027963136.1.
- GMP + H2O => Guanosine + Phosphate in the cytosol. 5'-nucleotidase (GMP) (EC 3.1.3.5), encoded by WP_027964338.1.
- ATP + CMP <=> ADP + CDP in the cytosol. Cytidylate kinase (CMP) (EC 2.7.4.25), encoded by WP_035512829.1.
- ATP + CDP <=> ADP + CTP in the cytosol. Nucleoside-diphosphate kinase (ATP:CDP) (EC 2.7.4.6), encoded by WP_027963374.1.
- CTP + H2O => CDP + H+ + Phosphate in the cytosol. Nucleoside-triphosphatase (CTP) (EC 3.6.1.5), encoded by WP_027963144.1.
- CDP + Reduced thioredoxin => DCDP + H2O + Oxidized thioredoxin in the cytosol. Ribonucleoside-diphosphate reductase (CDP) (EC 1.17.4.1), encoded by WP_084500507.1 or (WP_027963967.1 and WP_027963968.1).
- ATP + DCMP <=> ADP + DCDP in the cytosol. Cytidylate kinase (dCMP) (EC 2.7.4.25), encoded by WP_035512829.1.
- ATP + DCDP <=> ADP + DCTP in the cytosol. Nucleoside-diphosphate kinase (ATP:dCDP) (EC 2.7.4.6), encoded by WP_027963374.1.
- DCTP + H2O => DCMP + H+ + Diphosphate in the cytosol. Nucleoside triphosphate pyrophosphorylase (dctp) (EC 3.6.1.65), encoded by WP_027964454.1.
- DCMP + H2O => Deoxycytidine + Phosphate in the cytosol. 5'-nucleotidase (dCMP) (EC 3.1.3.89), encoded by WP_027964338.1.
- Deoxycytidine + H+ + H2O => Deoxyuridine + Ammonium in the cytosol. Deoxycytidine deaminase (EC 3.5.4.5), encoded by WP_027963342.1.
- ATP + Deoxyuridine => ADP + DUMP + H+ in the cytosol. Deoxyuridine kinase (ATP:Deoxyuridine) (EC 2.7.1.21), encoded by WP_035513115.1.
- DUMP + H2O => Deoxyuridine + Phosphate in the cytosol. 5'-nucleotidase (dUMP) (EC 3.1.3.89), encoded by WP_027964338.1.
- DUMP + 5,10-Methylenetetrahydrofolate => 7,8-Dihydrofolate + DTMP in the cytosol. Thymidylate synthase (EC 2.1.1.45), encoded by WP_027963331.1.
- ATP + DTMP <=> ADP + DTDP in the cytosol. DTMP kinase (EC 2.7.4.9), encoded by WP_027964428.1.
- ATP + DTDP <=> ADP + DTTP in the cytosol. Nucleoside-diphosphate kinase (ATP:dTDP) (EC 2.7.4.6), encoded by WP_027963374.1.
- DTTP + H2O => DTMP + H+ + Diphosphate in the cytosol. Nucleoside triphosphate pyrophosphorylase (dttp) (EC 3.6.1.19), encoded by WP_027964454.1.
- DTMP + H2O => Phosphate + Thymidine in the cytosol. 5'-nucleotidase (dTMP) (EC 3.1.3.89), encoded by WP_027964338.1.
- ATP + Thymidine => ADP + DTMP + H+ in the cytosol. Thymidine kinase (ATP:thymidine) (EC 2.7.1.21), encoded by WP_035513115.1.
- ATP + DUMP <=> ADP + DUDP in the cytosol. Uridylate kinase (dUMP) (EC 2.7.4.9), encoded by WP_027963219.1 or WP_027964428.1 or WP_035512829.1.
- ATP + DUDP <=> ADP + DUTP in the cytosol. Nucleoside-diphosphate kinase (ATP:dUDP) (EC 2.7.4.6), encoded by WP_027963374.1.
- CTP + H2O => CMP + H+ + Diphosphate in the cytosol. Nucleoside triphosphate pyrophosphorylase (ctp) (EC 3.6.1.8), encoded by WP_027964454.1.
- CTP + Reduced thioredoxin => DCTP + H2O + Oxidized thioredoxin in the cytosol. Ribonucleoside triphosphate reductase  CTP (EC 1.17.4.2), encoded by WP_027964852.1 or WP_035513019.1.
- 2 GTP => 2 Diphosphate + Cyclic diguanosine monophosphate in the cytosol. Diguanylate cyclase, encoded by WP_027963394.1 or WP_027963594.1 or WP_027964311.1 or WP_027964485.1 or WP_027964972.1 or WP_051189000.1 or WP_051189040.1 or WP_084500767.1.
- GTP + H+ + H2O => Ammonium + XTP in the cytosol. GTP amine hydrolysis (spontaneous), spontaneous (no gene).
- H2O + XTP => H+ + Diphosphate + Xanthosine 5'-phosphate in the cytosol. Nucleoside triphosphate pyrophosphorylase (xtp) (EC 3.6.1.66), encoded by WP_027964629.1.
- H2O + 5-Phosphoguanylyl(3->5)guanosine => 2 GMP + H+ in the cytosol. Linear diguanylate phosphodiesterase, no gene assigned.
- ATP + GDP <=> ADP + GTP in the cytosol. Nucleoside-diphosphate kinase (ATP:GDP) (EC 2.7.4.6), encoded by WP_027963374.1.
- ATP + UDP <=> ADP + UTP in the cytosol. Nucleoside-diphosphate kinase (ATP:UDP) (EC 2.7.4.6), encoded by WP_027963374.1.
- H2O + UTP => H+ + Diphosphate + UMP in the cytosol. Nucleoside triphosphate pyrophosphorylase (utp) (EC 3.6.1.8), encoded by WP_027964454.1.
- Reduced thioredoxin + UTP => DUTP + H2O + Oxidized thioredoxin in the cytosol. Ribonucleoside triphosphate reductase  UTP (EC 1.17.4.2), encoded by WP_027964852.1 or WP_035513019.1.
- ATP + H+ + Nicotinate D-ribonucleotide <=> Deamino-NAD+ + Diphosphate in the cytosol. Nicotinate-nucleotide adenylyltransferase (EC 2.7.7.18), encoded by WP_027963500.1 or WP_027963730.1.
- CMP + H2O => Cytidine + Phosphate in the cytosol. 5'-nucleotidase (CMP) (EC 3.1.3.91), encoded by WP_027964338.1.
- Cytidine + H+ + H2O => Ammonium + Uridine in the cytosol. Cytidine deaminase (EC 3.5.4.5), encoded by WP_027963342.1.
- ATP + Cytidine => ADP + CMP + H+ in the cytosol. ATP:cytidine 5'-phosphotransferase (EC 2.7.1.48), encoded by WP_027963514.1.
- Cytidine + GTP => CMP + GDP + H+ in the cytosol. Cytidine kinase (GTP) (EC 2.7.1.48), encoded by WP_027963514.1.
- AMP + H2O => Adenosine + Phosphate in the cytosol. 5'-nucleotidase (AMP) (EC 3.1.3.5), encoded by WP_027964338.1.
- Adenosine + ATP => ADP + AMP + H+ in the cytosol. Adenosine kinase (EC 2.7.1.74), encoded by WP_027964396.1.
- GTP + H2O => GDP + H+ + Phosphate in the cytosol. Nucleoside-triphosphatase (GTP) (EC 3.6.5.6), encoded by WP_027963144.1.
- GTP + H2O => GMP + H+ + Diphosphate in the cytosol. Nucleoside triphosphate pyrophosphorylase (gtp) (EC 3.6.1.8), encoded by WP_027964454.1 or WP_035512705.1.
- ATP + H2O => AMP + H+ + Diphosphate in the cytosol. Nucleoside triphosphate pyrophosphorylase (atp) (EC 3.6.1.8), encoded by WP_027964454.1.
- CAMP + H2O => AMP + H+ in the cytosol. 3',5'-cyclic-nucleotide phosphodiesterase (EC 3.1.4.53), encoded by WP_084500705.1 or WP_084500839.1.
- ADP + Reduced thioredoxin => DADP + H2O + Oxidized thioredoxin in the cytosol. Ribonucleoside-diphosphate reductase (ADP) (EC 1.17.4.1), encoded by WP_084500507.1 or (WP_027963967.1 and WP_027963968.1).
- ATP + DAMP <=> ADP + DADP in the cytosol. Deoxyadenylate kinase (EC 2.7.4.3), encoded by WP_027963356.1 or WP_027964816.1.
- ATP + DADP <=> ADP + DATP in the cytosol. Nucleoside-diphosphate kinase (ATP:dADP) (EC 2.7.4.6), encoded by WP_027963374.1.
- DATP + H+ + H2O => DITP + Ammonium in the cytosol. DATP amine hydrolysis (spontaneous), spontaneous (no gene).
- DITP + H2O => DIMP + H+ + Diphosphate in the cytosol. Nucleoside triphosphate pyrophosphorylase (ditp) (EC 3.6.1.66), encoded by WP_027964454.1 or WP_027964629.1.
- DIMP + H2O => Deoxyinosine + Phosphate in the cytosol. 5'-nucleotidase (dIMP), no gene assigned.
- DATP + H2O => DAMP + H+ + Diphosphate in the cytosol. Nucleoside triphosphate pyrophosphorylase (datp) (EC 3.6.1.19), encoded by WP_027964454.1.
- DAMP + H2O => Deoxyadenosine + Phosphate in the cytosol. 5'-nucleotidase (dAMP) (EC 3.1.3.89), encoded by WP_027964338.1.
- GDP + Reduced thioredoxin => DGDP + H2O + Oxidized thioredoxin in the cytosol. Ribonucleoside-diphosphate reductase (GDP) (EC 1.17.4.1), encoded by WP_084500507.1 or (WP_027963967.1 and WP_027963968.1).
- ATP + DGMP <=> ADP + DGDP in the cytosol. Deoxyguanylate kinase (dGMP:ATP) (EC 2.7.4.8), encoded by WP_027963136.1.
- ATP + DGDP <=> ADP + DGTP in the cytosol. Nucleoside-diphosphate kinase (ATP:dGDP) (EC 2.7.4.6), encoded by WP_027963374.1.
- DGTP + H2O => DGMP + H+ + Diphosphate in the cytosol. Nucleoside triphosphate pyrophosphorylase (dgtp) (EC 3.6.1.19), encoded by WP_027964454.1 or WP_035512705.1.
- DGMP + H2O => Deoxyguanosine + Phosphate in the cytosol. 5'-nucleotidase (dGMP) (EC 3.1.3.89), encoded by WP_027964338.1.
- Reduced thioredoxin + UDP => DUDP + H2O + Oxidized thioredoxin in the cytosol. Ribonucleoside-diphosphate reductase (UDP) (EC 1.17.4.1), encoded by WP_084500507.1 or (WP_027963967.1 and WP_027963968.1).
- ATP + Reduced thioredoxin => DATP + H2O + Oxidized thioredoxin in the cytosol. Ribonucleoside triphosphate reductase  ATP (EC 1.17.4.2), encoded by WP_027964852.1 or WP_035513019.1.
- GTP + Reduced thioredoxin => DGTP + H2O + Oxidized thioredoxin in the cytosol. Ribonucleoside triphosphate reductase  GTP (EC 1.17.4.2), encoded by WP_027964852.1 or WP_035513019.1.

Genes: WP_027963952.1, WP_084500575.1, WP_027964816.1, WP_027964396.1, WP_027963532.1, WP_027964444.1, WP_051189058.1, WP_027963342.1, WP_027963514.1, WP_035512829.1, WP_027963356.1, WP_027963136.1, WP_027963394.1, WP_027963594.1, WP_027964311.1, WP_027964485.1, WP_027964972.1, WP_051189000.1, WP_051189040.1, WP_084500767.1, WP_027964428.1, WP_035513115.1, WP_027964519.1, WP_027964520.1, WP_027965021.1, WP_027964463.1, WP_027963374.1, WP_027963500.1, WP_027963730.1, WP_027964338.1, WP_027963144.1, WP_027964454.1, WP_035512705.1, WP_027964629.1, WP_084500705.1, WP_084500839.1, WP_027964360.1, WP_084500507.1, WP_027963967.1, WP_027963968.1, WP_027964852.1, WP_035513019.1, WP_027963331.1, WP_027963219.1, WP_027963123.1, WP_027965203.1